EMBL GEMs Marinomonas ushuaiensis DSM 15871: Transport, Outer Membrane
Organism: Marinomonas ushuaiensis DSM 15871
36 reactions and 9 genes.
The model file names no subsystems; reactions are grouped by the subsystem or pathway that their identifiers have in BiGG, VMH, KEGG or MetaCyc, so a group may be only a fragment of its pathway.

1. Ketogluconate transport via diffusion  extracellular to periplasm (2DHGLCNtex)
   2-Dehydro-D-gluconate [extracellular space] <=> 2-Dehydro-D-gluconate [periplasm]

2. 3-methylbutanoic acid transport via diffusion (extracellular to periplasm) (3MBtex)
   3-Methylbutanoic acid [extracellular space] <=> 3-Methylbutanoic acid [periplasm]
   Genes: WP_036158219.1 or WP_051436165.1

3. Arsenate transporter (extracellular to periplasm) (ASO4tex)
   Arsenate [extracellular space] <=> Arsenate [periplasm]
   Genes: WP_036158219.1 or WP_051436165.1

4. Butanol transport via diffusion (extracellular to periplasm) (BTOHtex)
   Butanol [extracellular space] <=> Butanol [periplasm]
   Genes: WP_036158219.1 or WP_051436165.1

5. Benzoate transport via diffusion (extracellular to periplasm) (BZtex)
   Benzoate [extracellular space] <=> Benzoate [periplasm]
   Genes: WP_036158219.1 or WP_051436165.1

6. CHOLS LPAREN ex RPAREN (CHOLS_ex)
   Choline sulfate [extracellular space] <=> Choline sulfate [periplasm]
   Genes: WP_051436196.1

7. Chloramphenicol transport via TolC system (CMtpp)
   Chloramphenicol [periplasm] + H+ [periplasm] => H+ [cytosol] + Chloramphenicol [extracellular space]
   Genes: WP_036160882.1 and WP_036162179.1 and WP_036162180.1

8. Deoxyadenosine transport via diffusion (extracellular to periplasm) (DADNtex)
   Deoxyadenosine [extracellular space] <=> Deoxyadenosine [periplasm]

9. Deoxycytidine transport via diffusion (extracellular to periplasm) (DCYTtex)
   Deoxycytidine [extracellular space] <=> Deoxycytidine [periplasm]

10. Fatty acid (dodecanoate) transport via facilitated irreversible diffusion (extracellular to periplasm) (DDCAtexi)
   Dodecanoate (n-C12:0) [extracellular space] => Dodecanoate (n-C12:0) [periplasm]
   Genes: WP_036163400.1

11. Doxorubicin transport via TolC system (DOXRBCNtpp)
   Doxorubicin [periplasm] + H+ [periplasm] => H+ [cytosol] + Doxorubicin [extracellular space]
   Genes: WP_036160882.1 and WP_036162179.1 and WP_036162180.1

12. Deoxyuridine transport via diffusion (extracellular to periplasm) (DURItex)
   Deoxyuridine [extracellular space] <=> Deoxyuridine [periplasm]

13. Fe-enterobactin transport via ton system (extracellular) (FEENTERtonex)
   Fe-enterobactin [extracellular space] + H+ [periplasm] => H+ [cytosol] + Fe-enterobactin [periplasm]

14. Ferrioxamine E fe transport via diffusion extracellular to periplasm (FEROXEFEtex)
   Ferrioxamine-E-fe [extracellular space] <=> Ferrioxamine-E-fe [periplasm]

15. Fusidic acid transport via TolC system (FUSAtpp)
   Fusidic acid [periplasm] + H+ [periplasm] => H+ [cytosol] + Fusidic acid [extracellular space]
   Genes: WP_036160882.1 and WP_036162179.1 and WP_036162180.1

16. Guanine transport via diffusion (extracellular to periplasm) (GUAtex)
   Guanine [extracellular space] <=> Guanine [periplasm]
   Genes: WP_036158219.1 or WP_051436165.1

17. Bicarbonate transport via diffusion (extracellular to periplasm) (HCO3tex)
   Bicarbonate [extracellular space] <=> Bicarbonate [periplasm]

18. Hexadecanoate transport via facilitated irreversible diffusion (extracellular to periplasm) (HDCAtexi)
   Hexadecanoate (n-C16:0) [extracellular space] => Hexadecanoate (n-C16:0) [periplasm]
   Genes: WP_036163400.1

19. Hexadecenoate transport via facilitated irreversible diffusion (extracellular to periplasm) (HDCEAtexi)
   Hexadecenoate (n-C16:1) [extracellular space] => Hexadecenoate (n-C16:1) [periplasm]
   Genes: WP_036163400.1

20. 4-hydroxyphenylacetate transport via diffusion (extracellular to periplasm) (HPAtex)
   4-Hydroxyphenylacetate [extracellular space] <=> 4-Hydroxyphenylacetate [periplasm]
   Genes: WP_036159014.1 or WP_084035642.1

21. Inosine transport via diffusion (extracellular to periplasm) (INStex)
   Inosine [extracellular space] <=> Inosine [periplasm]

22. KDO(2)-lipid IV A transport via vector (periplasm to extracellular) (K2L4Atex)
   KDO(2)-lipid IV(A) [periplasm] => KDO(2)-lipid IV(A) [extracellular space]

23. Minocycline transport via TolC system (MINCYCtpp)
   H+ [periplasm] + Minocycline [periplasm] => H+ [cytosol] + Minocycline [extracellular space]
   Genes: WP_036160882.1 and WP_036162179.1 and WP_036162180.1

24. Octadecanoate transport via facilitated irreversible diffusion (extracellular to periplasm) (OCDCAtexi)
   Octadecanoate (n-C18:0) [extracellular space] => Octadecanoate (n-C18:0) [periplasm]
   Genes: WP_036163400.1

25. Octadecenoate (n-C18:1) transport via facilitated irreversible diffusion (extracellular to periplasm) (OCDCEAtexi)
   Octadecenoate (n-C18:1) [extracellular space] => Octadecenoate (n-C18:1) [periplasm]
   Genes: WP_036163400.1

26. Oxalate:Formate antiporter (extracellular to periplasm) (OXFOtex)
   Oxalate [extracellular space] <=> Oxalate [periplasm]
   Genes: WP_036158219.1 or WP_051436165.1

27. Propanol transport via diffusion (extracellular to periplasm) (PPOHtex)
   1-Propanol [extracellular space] <=> 1-Propanol [periplasm]
   Genes: WP_036158219.1 or WP_051436165.1

28. Toluene  outer membrane porin transport (TOLtex)
   Toluene [extracellular space] <=> Toluene [periplasm]
   Genes: WP_036158219.1 or WP_051436165.1

29. Tetradecanoate transport via facilitated irreversible diffusion (extracellular to periplasm) (TTDCAtexi)
   Tetradecanoate (n-C14:0) [extracellular space] => Tetradecanoate (n-C14:0) [periplasm]
   Genes: WP_036163400.1

30. Tetradecenoate transport via facilitated irreversible diffusion (extracellular to periplasm) (TTDCEAtexi)
   Tetradecenoate (n-C14:1) [extracellular space] => Tetradecenoate (n-C14:1) [periplasm]
   Genes: WP_036163400.1

31. Tetracycline transport via TolC system (TTRCYCtpp)
   H+ [periplasm] + Tetracycline [periplasm] => H+ [cytosol] + Tetracycline [extracellular space]
   Genes: WP_036160882.1 and WP_036162179.1 and WP_036162180.1

32. Uridine transport via diffusion (extracellular to periplasm) (URItex)
   Uridine [extracellular space] <=> Uridine [periplasm]

33. Novobiocin transport via diffusion (extracellular to periplasm) (NOVBCNtex)
   Novobiocin [extracellular space] <=> Novobiocin [periplasm]
   Genes: none (spontaneous)

34. Novobiocin transport via TolC system (NOVBCNtpp)
   H+ [periplasm] + Novobiocin [periplasm] => H+ [cytosol] + Novobiocin [extracellular space]
   Genes: WP_036160882.1 and WP_036162179.1 and WP_036162180.1

35. Rifampin transport via diffusion (extracellular to periplasm) (RFAMPtex)
   Rifampin [extracellular space] <=> Rifampin [periplasm]
   Genes: none (spontaneous)

36. Rifampin transport via TolC system (RFAMPtpp)
   H+ [periplasm] + Rifampin [periplasm] => H+ [cytosol] + Rifampin [extracellular space]
   Genes: WP_036160882.1 and WP_036162179.1 and WP_036162180.1